Gut microbiome atlas model msp_0559: Histidine metabolism
Organism: unclassified Lachnoclostridium (metagenomic species pangenome msp_0559)
9 reactions.
The model file names no subsystems; reactions are grouped by the subsystem or pathway that their identifiers have in BiGG, VMH, KEGG or MetaCyc, so a group may be only a fragment of its pathway.

1. 1-(5-Phospho-D-ribosyl)-ATP:pyrophosphate phosphoribosyl-transferase, EC 2.4.2.17
   ATP + PRPP => PPi + Phosphoribosyl-ATP  (cytosol)

2. Phosphoribosyl-ATP pyrophosphohydrolase, EC 3.6.1.31
   H2O + Phosphoribosyl-ATP => PPi + Phosphoribosyl-AMP  (cytosol)

3. 1-(5-phospho-D-ribosyl)-AMP 1,6-hydrolase, EC 3.5.4.19
   H2O + Phosphoribosyl-AMP <=> phosphoribosylformiminoaicar-phosphate  (cytosol)

4. N-(5'-Phospho-D-ribosylformimino)-5-amino-1-, EC 5.3.1.16
   phosphoribosylformiminoaicar-phosphate <=> phosphoribulosylformimino-AICAR-phosphate  (cytosol)

5. Imidazole-glycerol-3-phosphate synthase, EC 2.4.2.-, 4.1.3.-, 4.3.2.10
   L-Glutamine + phosphoribulosylformimino-AICAR-phosphate => L-Glutamate + H+ + D-erythro-imidazol-glycerol-phosphate + AICAR  (cytosol)

6. 5-Formiminotetrahydrofolate:L-glutamate N-formiminotransferase, EC 2.1.2.5
   L-Glutamate + 5-Formiminotetrahydrofolate <=> Tetrahydrofolate + N-Formimino-L-glutamate  (cytosol)

7. 5-Amino-2-oxopentanoate:2-oxoglutarate aminotransferase, EC 2.6.1.9
   2-Oxoglutarate + L-histidinol-phosphate <=> L-Glutamate + imidazole acetol-phosphate  (cytosol)

8. D-erythro-1-(Imidazol-4-yl)glycerol 3-phosphate hydro-lyase, EC 4.2.1.19
   D-erythro-imidazol-glycerol-phosphate => H2O + imidazole acetol-phosphate  (cytosol)

9. L-Histidinol-phosphate phosphohydrolase, EC 3.1.3.15
   H2O + L-histidinol-phosphate => Phosphate + H+ + L-Histidinol  (cytosol)